Organism: Zea mays
Source: MapMan bin assignment (PLAZA 5.0)

Component MPC1 (3):
- LOC100281867 (uncharacterized LOC100281867)
- LOC542696 (uncharacterized LOC542696)
- LOC100286114 (Brain protein 44-like protein)

Component MPC2 (2):
- LOC100273562 (uncharacterized LOC100273562)
- LOC100285678 (uncharacterized LOC100285678)

MapMan bin: Lipid metabolism > fatty acid biosynthesis > citrate shuttle > MPC pyruvate carrier complex
Identifier: 5.1.1.5
Parent bin: Lipid metabolism > fatty acid biosynthesis > citrate shuttle
Child terms with annotated genes: Lipid metabolism > fatty acid biosynthesis > citrate shuttle > MPC pyruvate carrier complex > component MPC1 (3); Lipid metabolism > fatty acid biosynthesis > citrate shuttle > MPC pyruvate carrier complex > component MPC2 (2)
